Ubiquinone and other terpenoid-quinone biosynthesis in Lysinibacillus sphaericus OT4b49
Subsystem of AGORA2 Lysinibacillus sphaericus OT4b49, a genome-scale metabolic model of Lysinibacillus sphaericus OT4b49, version 2.01. It holds 18 reactions and 6 genes.
Reactions are grouped by the subsystem they have in other AGORA2 strains.

- chorismate -> 4-hydroxybenzoate + Pyruvate in the cytoplasm. Chorismate pyruvate lyase (EC 4.1.3.40), no gene assigned.
- 4-hydroxybenzoate + all-trans-Octaprenyl diphosphate -> 3-Octaprenyl-4-hydroxybenzoate + Diphosphate in the cytoplasm. Hydroxybenzoate octaprenyltransferase (EC 2.5.1.39), no gene assigned.
- 3-Octaprenyl-4-hydroxybenzoate + H+ -> 2-Octaprenylphenol + CO2 in the cytoplasm. Octaprenyl-hydroxybenzoate decarboxylase (EC 4.1.1.-), no gene assigned.
- 2-Octaprenylphenol + 2 ATP + 3 H2O + NAD+ -> 2-Octaprenyl-6-hydroxyphenol + 2 ADP + 3 H+ + NADH + 2 phosphate in the cytoplasm. 2-Octaprenylphenol hydroxylase (anaerobic), no gene assigned.
- 2-Octaprenyl-6-hydroxyphenol + S-Adenosyl-L-methionine -> 2-Octaprenyl-6-methoxyphenol + S-Adenosyl-L-homocysteine + H+ in the cytoplasm. 2-octaprenyl-6-hydroxyphenol methylase (EC 2.1.1.222, 2.1.1.64), no gene assigned.
- 2-Octaprenyl-6-methoxyphenol + 2 ATP + 3 H2O + NAD+ -> 2-Octaprenyl-6-methoxy-1,4-benzoquinol + 2 ADP + 3 H+ + NADH + 2 phosphate in the cytoplasm. 2-octaprenyl-6-methoxyphenol hydroxylase (anaerobic) (EC 1.14.13.-), no gene assigned.
- 2-Octaprenyl-6-methoxy-1,4-benzoquinol + S-Adenosyl-L-methionine -> 2-Octaprenyl-3-methyl-6-methoxy- 1,4-benzoquinol + S-Adenosyl-L-homocysteine + H+ in the cytoplasm. 2-Octaprenyl-6-methoxy-benzoquinol methylase (EC 2.1.1.201), no gene assigned.
- 2-Octaprenyl-3-methyl-6-methoxy- 1,4-benzoquinol + 2 ATP + 3 H2O + NAD+ -> 2-Octaprenyl-3-methyl-5-hydroxy-6-methoxy-1,4-benzoquinol + 2 ADP + 3 H+ + NADH + 2 phosphate in the cytoplasm. 2-Octaprenyl-3-methyl-6-methoxy-1,4-benzoquinol hydroxylase (anaerobic) (EC 1.14.13.-), no gene assigned.
- 2-Octaprenyl-3-methyl-5-hydroxy-6-methoxy-1,4-benzoquinol + S-Adenosyl-L-methionine -> S-Adenosyl-L-homocysteine + H+ + Ubiquinol-8 in the cytoplasm. 3-Dimethylubiquinonol 3-methyltransferase (EC 2.1.1.64), no gene assigned.
- chorismate <-> Isochorismate in the cytoplasm. isochorismate synthase (EC 5.4.99.6), encoded by Lysinibacillus_sphaericus_OT4b49__.RAST.CDS.3043 or Lysinibacillus_sphaericus_OT4b49__.RAST.CDS.3043.
- 2-Oxoglutarate + H+ + Isochorismate -> 2-Succinyl-5-enolpyruvyl-6-hydroxy-3-cyclohexene-1-carboxylate + CO2 in the cytoplasm. 2-succinyl-5-enolpyruvyl-6-hydroxy-3-cyclohexene-1-carboxylic-acid synthase (EC 2.2.1.9), encoded by Lysinibacillus_sphaericus_OT4b49__.RAST.CDS.3042.
- 2-Succinyl-5-enolpyruvyl-6-hydroxy-3-cyclohexene-1-carboxylate -> 2-Succinyl-6-hydroxy-2,4-cyclohexadiene-1-carboxylate + Pyruvate in the cytoplasm. 2-succinyl-6-hydroxy-2,4-cyclohexadiene-1-carboxylate synthase (EC 4.2.99.20), encoded by Lysinibacillus_sphaericus_OT4b49__.RAST.CDS.3041.
- 2-Succinyl-6-hydroxy-2,4-cyclohexadiene-1-carboxylate -> H2O + o-Succinylbenzoate in the cytoplasm. O-succinylbenzoate-CoA synthase (EC 4.2.1.-), encoded by Lysinibacillus_sphaericus_OT4b49__.RAST.CDS.3642.
- ATP + CoA + o-Succinylbenzoate -> AMP + Diphosphate + O-Succinylbenzoyl-CoA in the cytoplasm. o-succinylbenzoate-CoA ligase (EC 6.2.1.26), encoded by Lysinibacillus_sphaericus_OT4b49__.RAST.CDS.3039.
- H+ + O-Succinylbenzoyl-CoA -> 1,4-Dihydroxy-2-naphthoyl-CoA + H2O in the cytoplasm. 1,4-dihydroxy-2-naphthoyl-CoA synthase, encoded by Lysinibacillus_sphaericus_OT4b49__.RAST.CDS.3040.
- O-Succinylbenzoyl-CoA -> CoA + 1,4-Dihydroxy-2-naphthoate in the cytoplasm. naphthoate synthase (EC 4.1.3.36), encoded by Lysinibacillus_sphaericus_OT4b49__.RAST.CDS.3040.
- 1,4-Dihydroxy-2-naphthoate + H+ + all-trans-Octaprenyl diphosphate -> 2-Demethylmenaquinol 8 + CO2 + Diphosphate in the cytoplasm. 1,4-dihydroxy-2-naphthoate octaprenyltransferase (EC 2.5.1.74), no gene assigned.
- 2-Demethylmenaquinol 8 + S-Adenosyl-L-methionine -> S-Adenosyl-L-homocysteine + H+ + Menaquinol 8 in the cytoplasm. S-adenosylmethione:2-demthylmenaquinole methyltransferase (menaquinone 8) (EC 2.1.1.163), no gene assigned.